Organism: Lacipirellula limnantheis. Proteins placed by automatic annotation (unreviewed entries).

Sub-pathway: D-glyceraldehyde 3-phosphate and acetaldehyde from 2-deoxy-alpha-D-ribose 1-phosphate
Step 2 of 2: deoxyribose-phosphate aldolase (EC 4.1.2.4). Genes: deoC1 (I41_18220, A0A517TW89)
  2-deoxy-D-ribose 5-phosphate = D-glyceraldehyde 3-phosphate + acetaldehyde [RHEA:12821]

Pathway: 2-deoxy-D-ribose 1-phosphate degradation (carbohydrate degradation) in Lacipirellula limnantheis.
